Organism: Ceratophyllum demersum
Source: MapMan bin assignment (PLAZA 5.0)

HDA9-PWR complex (3):
CDE02G1002, CDE02G1419, CDE09G0617

SNL-HDA19 complex (16):
CDE07G1823, CDE04G1221, CDE02G0536, CDE04G2772, CDE06G2826, CDE04G1724, CDE01G0660, CDE02G1262, CDE02G0258, CDE06G1863, CDE02G3206, CDE06G1214, CDE08G0027, CDE02G3840, CDE04G2196, CDE06G0497

Subgroup 3 (4):
CDE06G0497, CDE07G1823, CDE04G1221, CDE08G1660

MapMan bin: Chromatin organisation > post-translational histone modification > histone deacetylation > HD1 histone deacetylase family > class-I histone deacetylase activities
Identifier: 12.3.2.1.1
Parent bin: Chromatin organisation > post-translational histone modification > histone deacetylation > HD1 histone deacetylase family
Child terms with annotated genes: Chromatin organisation > post-translational histone modification > histone deacetylation > HD1 histone deacetylase family > class-I histone deacetylase activities > HDA9-PWR deacetylation complex (3); Chromatin organisation > post-translational histone modification > histone deacetylation > HD1 histone deacetylase family > class-I histone deacetylase activities > SNL-HDA19 histone deacetylase complex (16); Chromatin organisation > post-translational histone modification > histone deacetylation > HD1 histone deacetylase family > class-I histone deacetylase activities > histone deacetylase (HDA8) (4)
